# Lipid metabolism > phytosterol biosynthesis > plant sterol pathway > sterol delta8-delta7 isomerase

Organism: Pisum sativum
Source: MapMan bin assignment (PLAZA 5.0)

Genes assigned to this bin (2):
- Psat1g039080
- Psat5g295440

Identifier: 5.5.1.4
Parent bin: Lipid metabolism > phytosterol biosynthesis > plant sterol pathway
